Fatty acid biosynthesis in Leptospira fluminis

Class: Lipid metabolism. Proteins placed by automatic annotation (unreviewed entries).

Member: 3-oxoacyl-[acyl-carrier-protein] reductase (EC 1.1.1.100). Genes: fabG (EHO61_09305, A0A4R9GP35)
  a (3R)-hydroxyacyl-[ACP] + NADP(+) = a 3-oxoacyl-[ACP] + NADPH + H(+) [RHEA:17397]
Other members. Genes: acpP (EHO61_09300, A0A4R9GPG6)
